One subsystem of EMBL GEMs Gramella forsetii KT0803, a genome-scale metabolic model of Gramella forsetii KT0803: 13 reactions and 9 genes.
The model file names no subsystems; reactions are grouped by the subsystem or pathway that their identifiers have in BiGG, VMH, KEGG or MetaCyc, so a group may be only a fragment of its pathway.

1. Arsenate transporter (extracellular to periplasm)
   Arsenate [extracellular space] <-> Arsenate [periplasm]
   Genes: WP_011711215.1

2. CHOLS LPAREN ex RPAREN
   Choline sulfate [extracellular space] <-> Choline sulfate [periplasm]
   Genes: WP_011709417.1

3. Fe-enterobactin transport via ton system (extracellular)
   Fe-enterobactin [extracellular space] + H+ [periplasm] -> H+ [cytosol] + Fe-enterobactin [periplasm]

4. Guanine transport via diffusion (extracellular to periplasm)
   Guanine [extracellular space] <-> Guanine [periplasm]
   Genes: WP_011711215.1

5. 4-hydroxyphenylacetate transport via diffusion (extracellular to periplasm)
   4-Hydroxyphenylacetate [extracellular space] <-> 4-Hydroxyphenylacetate [periplasm]
   Genes: WP_011708917.1

6. KDO(2)-lipid IV A transport via vector (periplasm to extracellular)
   KDO(2)-lipid IV(A) [periplasm] -> KDO(2)-lipid IV(A) [extracellular space]

7. Oxalate:Formate antiporter (extracellular to periplasm)
   Oxalate [extracellular space] <-> Oxalate [periplasm]
   Genes: WP_011711215.1

8. Salmochelin S4 Fe III transport via ton system extracellular
   H+ [periplasm] + Salmochelin-S4-Fe-III [extracellular space] -> H+ [cytosol] + Salmochelin-S4-Fe-III [periplasm]

9. Toluene  outer membrane porin transport
   Toluene [extracellular space] <-> Toluene [periplasm]
   Genes: WP_011708145.1 or WP_011711215.1

10. Novobiocin transport via diffusion (extracellular to periplasm)
   Novobiocin [extracellular space] <-> Novobiocin [periplasm]
   Genes: none (spontaneous)

11. Novobiocin transport via TolC system
   H+ [periplasm] + Novobiocin [periplasm] -> H+ [cytosol] + Novobiocin [extracellular space]
   Genes: (WP_011707978.1 and WP_011710853.1 and WP_011711238.1) or (WP_011710853.1 and WP_011710855.1 and WP_011711237.1) or (WP_011710853.1 and WP_011711237.1 and WP_011711238.1)

12. Rifampin transport via diffusion (extracellular to periplasm)
   Rifampin [extracellular space] <-> Rifampin [periplasm]
   Genes: none (spontaneous)

13. Rifampin transport via TolC system
   H+ [periplasm] + Rifampin [periplasm] -> H+ [cytosol] + Rifampin [extracellular space]
   Genes: (WP_011707978.1 and WP_011710853.1 and WP_011711238.1) or (WP_011710853.1 and WP_011710855.1 and WP_011711237.1) or (WP_011710853.1 and WP_011711237.1 and WP_011711238.1)

Genes: WP_011711215.1, WP_011709417.1, WP_011708917.1, WP_011707978.1, WP_011710853.1, WP_011711238.1, WP_011710855.1, WP_011711237.1, WP_011708145.1

Subsystem: Transport, Outer Membrane